One subsystem of EMBL GEMs Methylosarcina fibrata AML C10, a genome-scale metabolic model of Methylosarcina fibrata AML C10: 5 reactions and 7 genes.
The model file names no subsystems; reactions are grouped by the subsystem or pathway that their identifiers have in BiGG, VMH, KEGG or MetaCyc, so a group may be only a fragment of its pathway.

reaction | equation | compartment | EC | gene rule | PMID
Alanine racemase | L-Alanine ⇌ D-Alanine | cytosol | 5.1.1.1 | WP_020562565.1 | -
L-alanine transaminase | 2-Oxoglutarate + L-Alanine ⇌ L-Glutamate + Pyruvate | cytosol | 2.6.1.2 | WP_020561536.1 or WP_020562613.1 or WP_020565258.1 | -
Aspartate transaminase | 2-Oxoglutarate + L-Aspartate ⇌ L-Glutamate + Oxaloacetate | cytosol | 2.6.1.1 | WP_020562716.1 | -
L-asparaginase | L-Asparagine + H2O → L-Aspartate + Ammonium | cytosol | 3.5.1.38 | WP_020565497.1 | -
L-aspartate oxidase | L-Aspartate + H2O + O2 → Hydrogen peroxide + Ammonium + Oxaloacetate | cytosol | 1.4.3.2 | WP_020565529.1 | -

Subsystem: Alanine and Aspartate Metabolism